# Solute transport > carrier-mediated transport > DMT superfamily > nucleobase cation transporter (UPS)

Organism: Trifolium pratense
Source: MapMan bin assignment (PLAZA 5.0)

Genes assigned to this bin (3):
- TPR.G24446
- TPR.G24466
- TPR.G24444

Identifier: 24.2.1.2
Parent bin: Solute transport > carrier-mediated transport > DMT superfamily
